Organism: Manihot esculenta
Source: MapMan bin assignment (MapMan store resource 540)

Genes assigned to this bin (2):
- manes.07g142200
- manes.10g002800

MapMan bin: Cellular respiration > oxidative phosphorylation > cytochrome c reductase complex > component QCR10
Identifier: 2.4.3.9
Parent bin: Cellular respiration > oxidative phosphorylation > cytochrome c reductase complex
